Malonyl-CoA biosynthesis in Halopseudomonas xinjiangensis

Class: Lipid metabolism. Proteins placed by automatic annotation (unreviewed entries).

Sub-pathway: malonyl-CoA from acetyl-CoA
Step 1 of 1: biotin carboxylase (EC 6.3.4.14). Genes: SAMN05216421_0405 (A0A1H1M8B0)
  N(6)-biotinyl-L-lysyl-[protein] + hydrogencarbonate + ATP = N(6)-carboxybiotinyl-L-lysyl-[protein] + ADP + phosphate + H(+) [RHEA:13501]
Step 1 of 1: acetyl-CoA carboxytransferase (EC 2.1.3.15). Genes: accD (SAMN05216421_0989, A0A1H1PUF0), accA (SAMN05216421_2173, A0A1H1UZD1)
  N(6)-carboxybiotinyl-L-lysyl-[protein] + acetyl-CoA = N(6)-biotinyl-L-lysyl-[protein] + malonyl-CoA [RHEA:54728]

Not placed at a step:
Other members. Genes: SAMN05216421_3306 (A0A1H1YXY1)
